Adenosylcobalamin biosynthesis in Pseudomonas eucalypticola

Class: Cofactor biosynthesis. Proteins placed by automatic annotation (unreviewed entries).

Sub-pathway: precorrin-2 from uroporphyrinogen III
Step 1 of 1: uroporphyrinogen-III C-methyltransferase (EC 2.1.1.107); precorrin-2 dehydrogenase (EC 1.3.1.76); sirohydrochlorin ferrochelatase (EC 4.99.1.4). Genes: cobA (HWQ56_09670, A0A7D5D7E4)
  uroporphyrinogen III + 2 S-adenosyl-L-methionine = precorrin-2 + 2 S-adenosyl-L-homocysteine + H(+) [RHEA:32459]
  precorrin-2 + NAD(+) = sirohydrochlorin + NADH + 2 H(+) [RHEA:15613]
  siroheme + 2 H(+) = sirohydrochlorin + Fe(2+) [RHEA:24360]

Sub-pathway: cob(II)yrinate a,c-diamide from precorrin-2 (aerobic route)
Step 1 of 10: precorrin-2 C(20)-methyltransferase (EC 2.1.1.130). Genes: HWQ56_03115 (A0A7D5DB70)
  precorrin-2 + S-adenosyl-L-methionine = precorrin-3A + S-adenosyl-L-homocysteine + H(+) [RHEA:16841]
Step 9 of 10: hydrogenobyrinic acid a,c-diamide synthase (glutamine-hydrolyzing) (EC 6.3.5.9). Genes: cobB (HWQ56_06870, A0A7D5HBY5)
  hydrogenobyrinate + 2 L-glutamine + 2 ATP + 2 H2O = hydrogenobyrinate a,c-diamide + 2 L-glutamate + 2 ADP + 2 phosphate + 2 H(+) [RHEA:12544]

Sub-pathway: adenosylcobalamin from cob(II)yrinate a,c-diamide
Step 2 of 7: corrinoid adenosyltransferase (EC 2.5.1.17). Genes: HWQ56_23935 (A0A7D5H878)
  2 cob(II)yrinate a,c diamide + reduced [electron-transfer flavoprotein] + 2 ATP = 2 adenosylcob(III)yrinate a,c-diamide + 2 triphosphate + oxidized [electron-transfer flavoprotein] + 3 H(+) [RHEA:11528]
  2 cob(II)alamin + reduced [electron-transfer flavoprotein] + 2 ATP = 2 adenosylcob(III)alamin + 2 triphosphate + oxidized [electron-transfer flavoprotein] + 3 H(+) [RHEA:28671]
Step 2 of 7: corrinoid adenosyltransferase (EC 2.5.1.17). Genes: cobO (HWQ56_06865, A0A7D5H466)
  2 cob(II)alamin + reduced [electron-transfer flavoprotein] + 2 ATP = 2 adenosylcob(III)alamin + 2 triphosphate + oxidized [electron-transfer flavoprotein] + 3 H(+) [RHEA:28671]
  2 cob(II)yrinate a,c diamide + reduced [electron-transfer flavoprotein] + 2 ATP = 2 adenosylcob(III)yrinate a,c-diamide + 2 triphosphate + oxidized [electron-transfer flavoprotein] + 3 H(+) [RHEA:11528]
Step 5 of 7: adenosylcobinamide-phosphate guanylyltransferase (EC 2.7.7.62); adenosylcobinamide kinase (EC 2.7.1.156). Genes: cobU (HWQ56_06895, A0A7D5D6D9)
  adenosylcob(III)inamide phosphate + GTP + H(+) = adenosylcob(III)inamide-GDP + diphosphate [RHEA:22712]
  adenosylcob(III)inamide + GTP = adenosylcob(III)inamide phosphate + GDP + H(+) [RHEA:15765]
  adenosylcob(III)inamide + ATP = adenosylcob(III)inamide phosphate + ADP + H(+) [RHEA:15769]
Step 7 of 7: adenosylcobinamide-GDP ribazoletransferase (EC 2.7.8.26). Genes: cobS (HWQ56_06910, A0A7D5D5R5)
  alpha-ribazole + adenosylcob(III)inamide-GDP = adenosylcob(III)alamin + GMP + H(+) [RHEA:16049]
  alpha-ribazole 5'-phosphate + adenosylcob(III)inamide-GDP = adenosylcob(III)alamin 5'-phosphate + GMP + H(+) [RHEA:23560]

Not placed at a step:
Member: threonine-phosphate decarboxylase (EC 4.1.1.81). Genes: HWQ56_06885 (A0A7D5D5Y1)
  O-phospho-L-threonine + H(+) = (R)-1-aminopropan-2-yl phosphate + CO2 [RHEA:11492]
Other members. Genes: cobQ (HWQ56_06890, A0A7D5D562), cobD (HWQ56_06880, A0A7D5D610), cobJ (HWQ56_03120, A0A7D5DDV6), HWQ56_03095 (A0A7D5H3A8), cbiE (HWQ56_03100, A0A7D5H4N5), cobM (HWQ56_17885, A0A7D5H4R7), HWQ56_03110 (A0A7D5HDQ5)
